KLF7: predicted functional interactions
Reactome functional interaction network. Organism: Homo sapiens.

KLF7 has a predicted functional interaction (classifier score) with ATF7 (0.89), DBP (0.89), GATA5 (0.89), GLIS1 (0.89), GLIS2 (0.90), GLIS3 (0.89), HIVEP2 (0.91), HLF (0.89), HNF4G (0.89), LMO4 (0.88), MED6 (0.92), MTF1 (0.93), MZF1 (0.89), ZIC1 (0.90), ZIC2 (0.90), ZIC3 (0.93), ZNF266 (0.89), ZNF347 (0.88), ZNF467 (0.89), ZNF746 (0.89), ZNF76 (0.90), ZSCAN1 (0.89), ZSCAN26 (0.89).